AGORA2 Guyana massiliensis LF 3: genome-scale metabolic model of Guyana massiliensis LF 3 (version 2.01)
AGORA2 reconstructs the metabolism of human-associated microbes: drafts from KBase/ModelSEED refined with the DEMETER pipeline (Heinken et al. 2023, PMID 36658342).

The model has 962 reactions, 912 metabolites and 629 genes. Metabolites by compartment: cytoplasm 819, extracellular 93.
Reactions are grouped by the subsystem they have in other AGORA2 strains.

Subsystems (reactions, genes):
- Glycerophospholipid metabolism: 167, 17
- Exchange/demand reaction: 103, 108
- Fatty acid synthesis: 101, 13
- Transport, extracellular: 97, 97
- Cell wall biosynthesis: 55, 28
- Nucleotide interconversion: 40, 24
- Glycolysis/gluconeogenesis: 26, 56
- Pyrimidine synthesis: 23, 25
- Valine, leucine, and isoleucine metabolism: 20, 11
- Peptide metabolism: 18, 6
- Methionine and cysteine metabolism: 16, 15
- Pyruvate metabolism: 15, 19
- Terpenoid backbone biosynthesis: 14, 8
- Pentose phosphate pathway: 14, 17
- Ubiquinone and other terpenoid-quinone biosynthesis: 13, 0
- NAD metabolism: 13, 8
- Citric acid cycle: 12, 9
- Starch and sucrose metabolism: 12, 12
- Glycine, serine, alanine, and threonine metabolism: 12, 13
- Arginine and proline metabolism: 11, 14
- Folate metabolism: 11, 9
- Purine synthesis: 11, 10
- Aminosugar metabolism: 11, 19
- Histidine metabolism: 10, 10
- Phenylalanine metabolism: 10, 11
- Purine catabolism: 8, 6
- CoA synthesis: 8, 8
- Alanine and aspartate metabolism: 8, 13
- Tryptophan metabolism: 8, 8
- Vitamin B6 metabolism: 7, 6
- Vitamin B12 metabolism: 6, 0
- Pyrimidine catabolism: 6, 4
- Thiamine metabolism: 6, 7
- Urea cycle: 5, 5
- Fructose and mannose metabolism: 5, 10
- Galactose metabolism: 5, 7
- Glutamate metabolism: 5, 7
- Nucleotide salvage pathway: 4, 3
- Lysine metabolism: 4, 3
- Cholesterol metabolism: 4, 3
- Plant polysaccharide degradation: 4, 2
- Vitamin B2 metabolism: 3, 4
- Glyoxylate and dicarboxylate metabolism: 3, 4
- Tyrosine metabolism: 3, 8
- Fatty acid oxidation: 2, 3
- Glutathione metabolism: 2, 6
- Respiration: 2, 6
- Nucleotide sugar metabolism: 2, 2
- Propanoate metabolism: 2, 5
- Pentose and glucuronate interconversions: 1, 1
- Biotin metabolism: 1, 3
- Benzoate degradation: 1, 1
- Heme synthesis: 1, 1
- tRNA Charging: 1, 1
- Miscellaneous: 1, 0
- Butanoate metabolism: 1, 1
- Oxidative phosphorylation: 1, 2
- Selenoamino acid metabolism: 1, 1
- Lipopolysaccharide biosynthesis: 1, 2
- ROS detoxification: 1, 1
- Others: 1, 1
- Sulfur metabolism: 1, 1
- Unassigned: 1, 1
- Reactions with no subsystem: 1, 0